Tetrahydrofolate interconversion in Desemzia incerta

Class: One-carbon metabolism. Proteins placed by automatic annotation (unreviewed entries).

Member: glycine hydroxymethyltransferase (EC 2.1.2.1). Genes: glyA (SAMN04488506_0328, A0A1I5V4G1)
  (6R)-5,10-methylene-5,6,7,8-tetrahydrofolate + glycine + H2O = (6S)-5,6,7,8-tetrahydrofolate + L-serine [RHEA:15481]
Member: formate--tetrahydrofolate ligase (EC 6.3.4.3). Genes: fhs (SAMN04488506_1034, A0A1I5WR61)
  (6S)-5,6,7,8-tetrahydrofolate + formate + ATP = (6R)-10-formyltetrahydrofolate + ADP + phosphate [RHEA:20221]
Member: methylenetetrahydrofolate dehydrogenase (NADP(+)) (EC 1.5.1.5); methenyltetrahydrofolate cyclohydrolase (EC 3.5.4.9). Genes: folD (SAMN04488506_0742, A0A1I5W3N4)
  (6R)-5,10-methylene-5,6,7,8-tetrahydrofolate + NADP(+) = (6R)-5,10-methenyltetrahydrofolate + NADPH [RHEA:22812]
  (6R)-5,10-methenyltetrahydrofolate + H2O = (6R)-10-formyltetrahydrofolate + H(+) [RHEA:23700]
